Selenocysteinyl-tRNA(Sec) biosynthesis in Anaeromyxobacter diazotrophicus

Class: Aminoacyl-tRNA biosynthesis. Proteins placed by automatic annotation (unreviewed entries).

Sub-pathway: L-seryl-tRNA(Sec) from L-serine and tRNA(Sec)
Step 1 of 1: serine--tRNA ligase (EC 6.1.1.11). Genes: serS (AMYX_14240, A0A7I9VJX9)
  tRNA(Ser) + L-serine + ATP = L-seryl-tRNA(Ser) + AMP + diphosphate + H(+) [RHEA:12292]
  tRNA(Sec) + L-serine + ATP = L-seryl-tRNA(Sec) + AMP + diphosphate + H(+) [RHEA:42580]

Sub-pathway: selenocysteinyl-tRNA(Sec) from L-seryl-tRNA(Sec) (bacterial route)
Step 1 of 1: L-seryl-tRNA(Sec) selenium transferase (EC 2.9.1.1). Genes: selA (AMYX_32010, A0A7I9VQR1)
  L-seryl-tRNA(Sec) + selenophosphate + H(+) = L-selenocysteinyl-tRNA(Sec) + phosphate [RHEA:22728]
